A KEGG organism pathway
Organism: Halobaculum roseum (Prokaryotes > Archaea > Methanobacteriota > Halobaculum)
The steps and any description are KEGG's general ones. This genome's genes are matched to them by orthology.

Genes
* secY (K6T36_14440): preprotein translocase subunit SecY [K03076]
* K6T36_07330: preprotein translocase subunit SecD [K03072]
* K6T36_07335: protein translocase subunit SecF [K03074]
* K6T36_08820: signal recognition particle protein Srp54 [K03106; EC 3.6.5.4]
* ffs (K6T36_01485): signal recognition particle sRNA [K01983]
* ftsY (K6T36_08865): signal recognition particle-docking protein FtsY [K03110]
* K6T36_10260: protein translocase SEC61 complex subunit gamma [K07342]
* K6T36_10735: signal recognition particle subunit SRP19/SEC65 family protein [K03105]
* K6T36_09255: ArsA family ATPase [K01551; EC 7.3.2.7, 7.3.-.-]
* K6T36_10295: arsenical pump-driving ATPase GET3 [K01551; EC 7.3.2.7, 7.3.-.-]
* K6T36_00810: twin-arginine translocase TatA/TatE family subunit [K03116]
* K6T36_08165: twin-arginine translocase subunit TatC [K03118]
* K6T36_02730: signal peptidase I [K13280; EC 3.4.21.89]
* K6T36_08535: S26 family signal peptidase [K13280; EC 3.4.21.89]
* K6T36_13855: S26 family signal peptidase [K13280; EC 3.4.21.89]

The pathway described above: Protein export - Halobaculum roseum
KEGG pathway hre03060
Class: Genetic Information Processing > Folding, sorting and degradation
